# Pyrimidine metabolism - Sinomonas puerhi
KEGG pathway spue00240
Organism: Sinomonas puerhi (Prokaryotes > Bacteria > Actinomycetota > Sinomonas)
Genes are placed on KEGG's reference pathway by orthology. The organism may not use every step.
Class: Metabolism > Nucleotide metabolism

[Pyrimidine deoxyribonucleotide biosynthesis, UDP => dTTP (module M00938, complete in this genome)]
1) UDP => dUDP. dUDP + Thioredoxin disulfide + H2O <=> Thioredoxin + UDP (R02018, EC 1.17.4.1). Catalysed by ribonucleoside-diphosphate reductase alpha chain: nrdE (AB5L97_10310); ribonucleoside-diphosphate reductase beta chain: nrdF (AB5L97_10300).
2) dUDP <=> dUTP. ATP + dUDP <=> ADP + dUTP (R02331, EC 2.7.4.6). Catalysed by nucleoside-diphosphate kinase: ndk (AB5L97_10580).
3) dUTP => dUMP. dUTP + H2O <=> dUMP + Diphosphate (R02100, EC 3.6.1.23). Catalysed by dUTP diphosphatase: dut (AB5L97_08580).
4) dUMP => dTMP. dUMP + 5,10-Methylenetetrahydrofolate <=> Dihydrofolate + dTMP (R02101, EC 2.1.1.45). Catalysed by thymidylate synthase: AB5L97_14095, AB5L97_18360.
5) dTMP => dTDP. ATP + dTMP <=> ADP + dTDP (R02094, EC 2.7.4.9). Catalysed by dTMP kinase: tmk (AB5L97_03695), tmk (AB5L97_18335).
6) dTDP <=> dTTP. ATP + dTDP <=> ADP + dTTP (R02093, EC 2.7.4.6). Catalysed by nucleoside-diphosphate kinase: ndk.

[Pyrimidine ribonucleotide biosynthesis, UMP => UDP/UTP,CDP/CTP (module M00052, complete in this genome)]
1) UMP <=> UDP. ATP + UMP <=> ADP + UDP (R00158, EC 2.7.4.22). Catalysed by uridylate kinase: pyrH (AB5L97_07115).
2) UDP <=> UTP. ATP + UDP <=> ADP + UTP (R00156, EC 2.7.4.6). Catalysed by nucleoside-diphosphate kinase: ndk.
3) UTP => CTP. ATP + UTP + Ammonia <=> ADP + Orthophosphate + CTP (R00571, EC 6.3.4.2). Catalysed by CTP synthase: AB5L97_07895. Alternatively: ATP + UTP + L-Glutamine + H2O <=> ADP + Orthophosphate + CTP + L-Glutamate (R00573, EC 6.3.4.2). Catalysed by CTP synthase: AB5L97_07895.
4) CTP <=> CDP. ATP + CDP <=> ADP + CTP (R00570, EC 2.7.4.6). Catalysed by nucleoside-diphosphate kinase: ndk.

[Deoxyribonucleotide biosynthesis, ADP/GDP/CDP/UDP => dATP/dGTP/dCTP/dUTP (module M00053, complete in this genome)]
1) ADP => dADP. dADP + Thioredoxin disulfide + H2O <=> Thioredoxin + ADP (R02017, EC 1.17.4.1). Catalysed by ribonucleoside-diphosphate reductase alpha chain: nrdE; ribonucleoside-diphosphate reductase beta chain: nrdF.
2) dADP => dATP. ATP + dADP <=> ADP + dATP (R01137, EC 2.7.4.6). Catalysed by nucleoside-diphosphate kinase: ndk.
3) New starting compound: GDP => dGDP. dGDP + Thioredoxin disulfide + H2O <=> GDP + Thioredoxin (R02019, EC 1.17.4.1). Catalysed by ribonucleoside-diphosphate reductase alpha chain: nrdE; ribonucleoside-diphosphate reductase beta chain: nrdF.
4) dGDP => dGTP. ATP + dGDP <=> ADP + dGTP (R01857, EC 2.7.4.6). Catalysed by nucleoside-diphosphate kinase: ndk.
5) New starting compound: CDP => dCDP. dCDP + Thioredoxin disulfide + H2O <=> Thioredoxin + CDP (R02024, EC 1.17.4.1). Catalysed by ribonucleoside-diphosphate reductase alpha chain: nrdE; ribonucleoside-diphosphate reductase beta chain: nrdF.
6) dCDP <=> dCTP. ATP + dCDP <=> ADP + dCTP (R02326, EC 2.7.4.6). Catalysed by nucleoside-diphosphate kinase: ndk.
7) New starting compound: UDP => dUDP. Reaction R02018 (nrdE, nrdF), as in step 1 of module M00938.
8) dUDP <=> dUTP. Reaction R02331 (ndk), as in step 2 of module M00938.

[De novo pyrimidine biosynthesis, glutamine (+ PRPP) => UMP (module M00051, partly present)]
1) L-Glutamine => Carbamoyl phosphate. 2 ATP + L-Glutamine + HCO3- + H2O <=> 2 ADP + Orthophosphate + L-Glutamate + Carbamoyl phosphate (R00575, EC 6.3.5.5). Catalysed by carbamoyl-phosphate synthase large subunit: carB (AB5L97_09990); carbamoyl-phosphate synthase small subunit: carA (AB5L97_09995).
2) Carbamoyl phosphate => N-Carbamoyl-L-aspartate. Carbamoyl phosphate + L-Aspartate <=> Orthophosphate + N-Carbamoyl-L-aspartate (R01397, EC 2.1.3.2). Catalysed by aspartate carbamoyltransferase catalytic subunit: AB5L97_10010.
3) N-Carbamoyl-L-aspartate <=> (S)-Dihydroorotate. (S)-Dihydroorotate + H2O <=> N-Carbamoyl-L-aspartate (R01993, EC 3.5.2.3). Catalysed by dihydroorotase: AB5L97_10005.
4) (S)-Dihydroorotate <=> Orotate. (S)-Dihydroorotate + Quinone <=> Orotate + Hydroquinone (R01868, EC 1.3.5.2). Catalysed by dihydroorotate dehydrogenase: AB5L97_09785.
5) Orotate + 5-Phospho-alpha-D-ribose 1-diphosphate <=> Orotidine 5'-phosphate. Orotidine 5'-phosphate + Diphosphate <=> Orotate + 5-Phospho-alpha-D-ribose 1-diphosphate (R01870, EC 2.4.2.10). Catalysed by orotate phosphoribosyltransferase: pyrE (AB5L97_02000).
6) Orotidine 5'-phosphate => UMP. Orotidine 5'-phosphate <=> UMP + CO2 (R00965, EC 4.1.1.23). Catalysed by orotidine-5'-phosphate decarboxylase: pyrF (AB5L97_09985).

[Further reactions]
3-Oxopropanoate => 3-Hydroxypropanoate. 3-Hydroxypropanoate + NADP+ <=> 3-Oxopropanoate + NADPH + H+ (R09289, EC 1.1.1.-). Catalysed by 3-hydroxypropanoate dehydrogenase: AB5L97_01110.
Uracil => UMP. UMP + Diphosphate <=> Uracil + 5-Phospho-alpha-D-ribose 1-diphosphate (R00966, EC 2.4.2.9). Catalysed by uracil phosphoribosyltransferase: upp (AB5L97_03230); pyrimidine operon attenuation protein / uracil phosphoribosyltransferase: pyrR (AB5L97_10015).
UMP => Uridine. UMP + H2O <=> Uridine + Orthophosphate (R00963, EC 3.1.3.5). Catalysed by 5'-nucleotidase: AB5L97_02025.
dUMP => dUDP. ATP + dUMP <=> ADP + dUDP (R02098, EC 2.7.4.9). Catalysed by dTMP kinase: tmk.
dUMP => Deoxyuridine. dUMP + H2O <=> Deoxyuridine + Orthophosphate (R02102, EC 3.1.3.5). Catalysed by 5'-nucleotidase: AB5L97_02025.
Deoxyuridine => dUMP. ATP + Deoxyuridine <=> ADP + dUMP (R02099, EC 2.7.1.21). Catalysed by thymidine kinase: AB5L97_08560.
Deoxyuridine <=> Uracil. Deoxyuridine + Orthophosphate <=> Uracil + 2-Deoxy-D-ribose 1-phosphate (R02484, EC 2.4.2.4). Catalysed by thymidine phosphorylase: AB5L97_06125.
dTMP => Thymidine. dTMP + H2O <=> Thymidine + Orthophosphate (R01569, EC 3.1.3.5). Catalysed by 5'-nucleotidase: AB5L97_02025.
Thymidine => dTMP. ATP + Thymidine <=> ADP + dTMP (R01567, EC 2.7.1.21). Catalysed by thymidine kinase: AB5L97_08560.
Thymidine <=> Thymine + 2-Deoxy-D-ribose 1-phosphate. Thymidine + Orthophosphate <=> Thymine + 2-Deoxy-D-ribose 1-phosphate (R01570, EC 2.4.2.4). Catalysed by thymidine phosphorylase: AB5L97_06125.
dTTP => dTMP. dTTP + H2O <=> dTMP + Diphosphate (R11323, EC 3.6.1.-). Catalysed by nucleoside triphosphate pyrophosphatase: AB5L97_06750.
UTP => UMP. UTP + H2O <=> UMP + Diphosphate (R00662, EC 3.6.1.-). Catalysed by nucleoside triphosphate pyrophosphatase: AB5L97_06750.
CTP => CMP. CTP + H2O <=> CMP + Diphosphate (R00515, EC 3.6.1.-). Catalysed by nucleoside triphosphate pyrophosphatase: AB5L97_06750.
Cytosine => Uracil. Cytosine + H2O <=> Uracil + Ammonia (R00974, EC 3.5.4.1). Catalysed by cytosine/creatinine deaminase: AB5L97_04620.
CMP => Cytidine. CMP + H2O <=> Cytidine + Orthophosphate (R00511, EC 3.1.3.5). Catalysed by 5'-nucleotidase: AB5L97_02025.
CMP <=> CDP. ATP + CMP <=> ADP + CDP (R00512, EC 2.7.4.25). Catalysed by CMP/dCMP kinase: cmk (AB5L97_08035).
dCMP => Deoxycytidine. dCMP + H2O <=> Deoxycytidine + Orthophosphate (R01664, EC 3.1.3.5). Catalysed by 5'-nucleotidase: AB5L97_02025.
dCMP <=> dCDP. ATP + dCMP <=> ADP + dCDP (R01665, EC 2.7.4.25). Catalysed by CMP/dCMP kinase: cmk.
2'-Deoxy-5-hydroxymethylcytidine-5'-diphosphate => 2'-Deoxy-5-hydroxymethylcytidine-5'-triphosphate. 2'-Deoxy-5-hydroxymethylcytidine-5'-diphosphate + ATP <=> 2'-Deoxy-5-hydroxymethylcytidine-5'-triphosphate + ADP (R00139, EC 2.7.4.6). Catalysed by nucleoside-diphosphate kinase: ndk.
Deoxycytidine => Deoxyuridine. Deoxycytidine + H2O <=> Deoxyuridine + Ammonia (R02485, EC 3.5.4.5). Catalysed by cytidine deaminase: AB5L97_06120.
dCTP => dUTP. dCTP + H2O <=> dUTP + Ammonia (R02325, EC 3.5.4.13). Catalysed by dCTP deaminase: dcd (AB5L97_16830).
Cytidine => Uridine. Cytidine + H2O <=> Uridine + Ammonia (R01878, EC 3.5.4.5). Catalysed by cytidine deaminase: AB5L97_06120.
5-Methylcytosine => Thymine. 5-Methylcytosine + H2O <=> Thymine + Ammonia (R01411, EC 3.5.4.1). Catalysed by cytosine/creatinine deaminase: AB5L97_04620.

[Other genes on the map]
AB5L97_06140

[Modules complete in this genome]
Pyrimidine ribonucleotide biosynthesis, UMP => UDP/UTP,CDP/CTP (M00052)
Deoxyribonucleotide biosynthesis, ADP/GDP/CDP/UDP => dATP/dGTP/dCTP/dUTP (M00053)
Pyrimidine deoxyribonucleotide biosynthesis, UDP => dTTP (M00938)
